Protein biosynthesis > organelle machinery
Oryza brachyantha, MapMan bin assignment (PLAZA 5.0)

Identifier: 17.7
Parent bin: Protein biosynthesis
Child terms with annotated genes: Protein biosynthesis > organelle machinery > mitochondrial ribosome (54); Protein biosynthesis > organelle machinery > plastidial ribosome (44); Protein biosynthesis > organelle machinery > translation initiation (5); Protein biosynthesis > organelle machinery > translation elongation (9); Protein biosynthesis > organelle machinery > translation termination (7); Protein biosynthesis > organelle machinery > peptide deformylation (2)

Protein biosynthesis > organelle machinery > mitochondrial ribosome (54):
LOC102699329 LOC102699371 LOC102699494 LOC102699577 LOC102699655 LOC102699978 LOC102701218 LOC102701245 LOC102703108 LOC102705236 LOC102705711 LOC102706415 LOC102707383 LOC102709033 LOC102709225 LOC102709657 LOC102711362 LOC102713640 LOC102714184 LOC102715637 LOC102715954 LOC102716413 LOC102716502 LOC102716649 LOC102716750
LOC102718471 LOC102718874 LOC102719656 LOC102719912 LOC102722885 LOC121053838 OB0044G10240 OB01G19620 OB01G26890 OB01G32240 OB01G38860 OB01G42480 OB02G16850 OB02G17300 OB02G42980 OB05G26450 OB05G31080 OB05G32680 OB06G25440 OB07G27040 OB07G28440 OB08G11580 OB08G13990 OB08G27430 OB09G21730
OB10G19920 OB11G23720 OB12G12430 OB12G25730

Protein biosynthesis > organelle machinery > plastidial ribosome (44):
LOC102699329, LOC102699655, LOC102700783, LOC102701174, LOC102701245, LOC102704494, LOC102704671, LOC102705236, LOC102705418, LOC102705820, LOC102705858, LOC102706175, LOC102706284, LOC102707937, LOC102708509, LOC102709534, LOC102709693, LOC102711682, LOC102714260, LOC102715623, LOC102715757, LOC102716689, LOC102719283, LOC102720123, LOC102720748,
LOC102721671, OB01G21410, OB01G28650, OB01G34680, OB01G39780, OB02G44570, OB03G11920, OB03G17260, OB03G18970, OB03G27260, OB03G38920, OB04G17400, OB04G22310, OB05G22910, OB05G33730, OB06G10620, OB06G12260, OB06G30420, OB08G12290

Protein biosynthesis > organelle machinery > translation initiation (5):
- LOC102718902 (translation initiation factor IF3-1, mitochondrial)
- LOC102716599 (translation initiation factor IF-2, chloroplastic)
- LOC102722982 (translation initiation factor IF-2)
- LOC102719247 (methionyl-tRNA formyltransferase)
- LOC102721710 (translation initiation factor IF3-4, chloroplastic-like)

Protein biosynthesis > organelle machinery > translation elongation (9):
- LOC102714994 (elongation factor G, mitochondrial)
- OB11G10710
- OB03G44990
- EFTS
- LOC102702150 (elongation factor P-like)
- OB02G30140
- LOC102712379 (elongation factor Ts, mitochondrial)
- OB03G48080
- LOC102717429 (elongation factor G-2, chloroplastic)

Protein biosynthesis > organelle machinery > translation termination (7):
- OB07G25110
- OB07G23710
- OB05G22360
- LOC102714047 (peptide chain release factor APG3, chloroplastic)
- LOC102708987 (ribosome-recycling factor)
- LOC102717341 (peptide chain release factor 1, mitochondrial)
- LOC102721817 (peptide chain release factor PrfB2, chloroplastic)

Protein biosynthesis > organelle machinery > peptide deformylation (2):
LOC102722992, OB01G29090
